EMBL GEMs Actinokineospora spheciospongiae EG49: Transport, Outer Membrane
Organism: Actinokineospora spheciospongiae EG49
6 reactions and 1 gene.
The model file names no subsystems; reactions are grouped by the subsystem or pathway that their identifiers have in BiGG, VMH, KEGG or MetaCyc, so a group may be only a fragment of its pathway.

1. 4-hydroxybenzaldehyde transport via diffusion (extracellular to periplasm)
   4-Hydroxybenzaldehyde [extracellular space] ⇌ 4-Hydroxybenzaldehyde [periplasm]

2. Benzaldehyde transport via diffusion (Extra-organism to periplasm)
   Benzaldehyde [periplasm] ⇌ Benzaldehyde [extracellular space]

3. Deoxyadenosine transport via diffusion (extracellular to periplasm)
   Deoxyadenosine [extracellular space] ⇌ Deoxyadenosine [periplasm]

4. Deoxycytidine transport via diffusion (extracellular to periplasm)
   Deoxycytidine [extracellular space] ⇌ Deoxycytidine [periplasm]

5. 4-hydroxyphenylacetate transport via diffusion (extracellular to periplasm)
   4-Hydroxyphenylacetate [extracellular space] ⇌ 4-Hydroxyphenylacetate [periplasm]
   Genes: WP_035285080.1

6. Vanillate transport via diffusion  extracellular to periplasm
   Vanillate [extracellular space] ⇌ Vanillate [periplasm]